# Ribosome - Bifidobacterium coryneforme
KEGG pathway bcor03010
Organism: Bifidobacterium coryneforme (Prokaryotes > Bacteria > Actinomycetota > Bifidobacterium)
Genes are placed on KEGG's reference pathway by orthology. The organism may not use every step.
Class: Genetic Information Processing > Translation

Genes
  BCOR_1rRNA16s: 16S ribosomal RNA [K01977]
  BCOR_2rRNA16S: 16S ribosomal RNA [K01977]
  BCOR_3rRNA16S: 16S ribosomal RNA [K01977]
  BCOR_1rRNA23S: 23S ribosomal RNA [K01980]
  BCOR_2rRNA23S: 23S ribosomal RNA [K01980]
  BCOR_3rRNA23S: 23S ribosomal RNA [K01980]
  BCOR_1rRNA5s: 5S ribosomal RNA [K01985]
  BCOR_2rRNA5S: 5S ribosomal RNA [K01985]
  BCOR_3rRNA5S: 5S ribosomal RNA [K01985]
  BCOR_0794: 30S ribosomal protein S1 [K02945]
  BCOR_0618: 30S ribosomal protein S2 [K02967]
  BCOR_1168: 30S ribosomal protein S3 [K02982]
  BCOR_0772: 30S ribosomal protein S4 [K02986]
  BCOR_1157: 30S ribosomal protein S5 [K02988]
  BCOR_0230: 30S ribosomal protein S6 [K02990]
  BCOR_0959: 30S ribosomal protein S7 [K02992]
  BCOR_1160: 30S ribosomal protein S8 [K02994]
  BCOR_1177: 30S ribosomal protein S9 [K02996]
  BCOR_1175: 30S ribosomal protein S10 [K02946]
  BCOR_1145: 30S ribosomal protein S11 [K02948]
  BCOR_0960: 30S ribosomal protein S12 [K02950]
  BCOR_1146: 30S ribosomal protein S13 [K02952]
  BCOR_1161: 30S ribosomal protein S14 [K02954]
  BCOR_1231: 30S ribosomal protein S15 [K02956]
  BCOR_0274: 30S ribosomal protein S16 [K02959]
  BCOR_1165: 30S ribosomal protein S17 [K02961]
  BCOR_0232: 30S ribosomal protein S18 [K02963]
  BCOR_1170: 30S ribosomal protein S19 [K02965]
  BCOR_0738: 30S ribosomal protein S20 [K02968]
  BCOR_1236: 50S ribosomal protein L1 [K02863]
  BCOR_1171: 50S ribosomal protein L2 [K02886]
  BCOR_1174: 50S ribosomal protein L3 [K02906]
  BCOR_1173: 50S ribosomal protein L4 [K02926]
  BCOR_1162: 50S ribosomal protein L5 [K02931]
  BCOR_1159: 50S ribosomal protein L6 [K02933]
  BCOR_0233: 50S ribosomal protein L9 [K02939]
  BCOR_1213: 50S ribosomal protein L10 [K02864]
  BCOR_1237: 50S ribosomal protein L11 [K02867]
  BCOR_1212: 50S ribosomal protein L7/L12 [K02935]
  BCOR_1178: 50S ribosomal protein L13 [K02871]
  BCOR_1164: 50S ribosomal protein L14 [K02874]
  BCOR_1155: 50S ribosomal protein L15 [K02876]
  BCOR_1167: 50S ribosomal protein L16 [K02878]
  BCOR_1143: 50S ribosomal protein L17 [K02879]
  BCOR_1158: 50S ribosomal protein L18 [K02881]
  BCOR_0300: 50S ribosomal protein L19 [K02884]
  BCOR_0494: 50S ribosomal protein L20 [K02887]
  BCOR_1244: 50S ribosomal protein L21 [K02888]
  BCOR_1169: 50S ribosomal protein L22 [K02890]
  BCOR_1172: 50S ribosomal protein L23 [K02892]
  BCOR_1163: 50S ribosomal protein L24 [K02895]
  BCOR_0741: 50S ribosomal protein L25 [K02897]
  BCOR_1243: 50S ribosomal protein L27 [K02899]
  BCOR_0265: 50S ribosomal protein L28 [K02902]
  BCOR_1166: 50S ribosomal protein L29 [K02904]
  BCOR_1156: 50S ribosomal protein L30 [K02907]
  BCOR_1069: 50S ribosomal protein L31 [K02909]
  BCOR_0285: 50S ribosomal protein L32 [K02911]
  BCOR_1193: 50S ribosomal protein L33 [K02913]
  BCOR_0036: 50S ribosomal protein L34 [K02914]
  BCOR_0493: 50S ribosomal protein L35 [K02916]
  BCOR_1147: 50S ribosomal protein L36 [K02919]
